Carbohydrate-active enzymes of one genome, by CAZy family (locus or protein name [GenBank protein]).
Glycoside Hydrolases (GH) in 19 proteins; GlycosylTransferases (GT) in 35 proteins; Carbohydrate-Binding Modules (CBM) in 4 proteins

GH3 (2): TNE_07610 (fragment) [BGG35267.1]; TNE_16110 (NagZ) [BGG36117.1]
GH13 (2): TNE_05910 (fragment) [BGG35097.1]; TNE_08650 [BGG35371.1]
GH23 (3): TNE_11330 [BGG35639.1]; TNE_05320 [BGG35038.1]; TNE_03950 [BGG34901.1]
GH23+CBM50+CBM50 (1): TNE_22270 [BGG36733.1]
GH24 (1): TNE_22990 [BGG36805.1]
GH57 (2): TNE_11790 [BGG35685.1]; TNE_11780 [BGG35684.1]
GH73 (1): TNE_02330 (FlgJ) [BGG34739.1]
GH102 (1): TNE_15310 [BGG36037.1]
GH103 (1): TNE_22200 (MltB) [BGG36726.1]
GHnc (2): TNE_11800 [BGG35686.1]; TNE_24000 [BGG36906.1]
GT2 (8): TNE_00570 (fragment) [BGG34563.1]; TNE_00700 [BGG34576.1]; TNE_00400 [BGG34546.1]; TNE_00540 [BGG34560.1]; TNE_14130 [BGG35919.1]; TNE_18110 [BGG36317.1]; TNE_01490 [BGG34655.1]; TNE_03270 [BGG34833.1]
GT2+GTnc (1): TNE_03570 [BGG34863.1]
GT4 (9): TNE_00420 [BGG34548.1]; TNE_09820 [BGG35488.1]; TNE_19560 [BGG36462.1]; TNE_18130 [BGG36319.1]; TNE_19540 [BGG36460.1]; TNE_09790 [BGG35485.1]; TNE_09670 (SpS) [BGG35473.1]; TNE_19530 [BGG36459.1]; TNE_09660 [BGG35472.1]
GT5 (1): TNE_05040 (GlgA) [BGG35010.1]
GT28 (1): TNE_01370 (MurG) [BGG34643.1]
GT35 (2): TNE_20970 [BGG36603.1]; TNE_18940 [BGG36400.1]
GT51 (4): TNE_16460 [BGG36152.1]; TNE_03880 (MtgA) [BGG34894.1]; TNE_02570 [BGG34763.1]; TNE_12480 [BGG35754.1]
GT84+GH189+GH94 (1): TNE_15060 (NdvB) [BGG36012.1]
GT104 (1): TNE_11890 (EarP) [BGG35695.1]
GT119 (2): TNE_01380 (FtsW) [BGG34644.1]; TNE_14260 (MrdB) [BGG35932.1]
GT121 (2): TNE_03280 [BGG34834.1]; TNE_07860 [BGG35292.1]
GTnc (2): TNE_19480 [BGG36454.1]; TNE_00410 [BGG34547.1]
CBM48+GH13 (1): TNE_11760 (GlgB) [BGG35682.1]
CBM50 (2): TNE_02840 [BGG34790.1]; TNE_21280 [BGG36634.1]

Together, these records describe Nitrosomonas sp. TNE100.